One carbon pool by folate - Brachybacterium faecium
KEGG pathway bfa00670
Organism: Brachybacterium faecium (Prokaryotes > Bacteria > Actinomycetota > Brachybacterium)
Genes are placed on KEGG's reference pathway by orthology. The organism may not use every step.
Class: Metabolism > Metabolism of cofactors and vitamins

C1-unit interconversion, prokaryotes (module M00140, complete in this genome):
(1) Tetrahydrofolate <=> 5,10-Methylenetetrahydrofolate. 5,10-Methylenetetrahydrofolate + Glycine + H2O <=> Tetrahydrofolate + L-Serine (R00945, EC 2.1.2.1). Catalysed by glycine hydroxymethyltransferase: Bfae_21370.
(2) 5,10-Methylenetetrahydrofolate <=> 5,10-Methenyltetrahydrofolate. 5,10-Methylenetetrahydrofolate + NADP+ <=> 5,10-Methenyltetrahydrofolate + NADPH (R01220, EC 1.5.1.5). Catalysed by methylenetetrahydrofolate dehydrogenase (NADP+) / methenyltetrahydrofolate cyclohydrolase: Bfae_21360.
(3) 5,10-Methenyltetrahydrofolate <=> 10-Formyltetrahydrofolate. 5,10-Methenyltetrahydrofolate + H2O <=> 10-Formyltetrahydrofolate + H+ (R01655, EC 3.5.4.9). Catalysed by methylenetetrahydrofolate dehydrogenase (NADP+) / methenyltetrahydrofolate cyclohydrolase: Bfae_21360.
(4) 10-Formyltetrahydrofolate <=> Tetrahydrofolate. Tetrahydrofolate + Formate + ATP <=> ADP + Orthophosphate + 10-Formyltetrahydrofolate (R00943, EC 6.3.4.3). Catalysed by formate--tetrahydrofolate ligase: Bfae_25140.

Further reactions:
* Tetrahydrofolate <=> 5,10-Methylenetetrahydrofolate. [Protein]-S8-aminomethyldihydrolipoyllysine + Tetrahydrofolate <=> Dihydrolipoylprotein + 5,10-Methylenetetrahydrofolate + Ammonia (R04125, EC 2.1.2.10). Catalysed by glycine cleavage system T protein (aminomethyltransferase): Bfae_12380.
* 5,10-Methylenetetrahydrofolate <=> Dihydrofolate. dUMP + 5,10-Methylenetetrahydrofolate <=> Dihydrofolate + dTMP (R02101, EC 2.1.1.45). Catalysed by thymidylate synthase: Bfae_29370.
* Dihydrofolate <=> Tetrahydrofolate. Tetrahydrofolate + NAD+ <=> Dihydrofolate + NADH + H+ (R00936, EC 1.5.1.3). Catalysed by dihydrofolate reductase: Bfae_29380.
* Dihydrofolate <=> Tetrahydrofolate. Tetrahydrofolate + NADP+ <=> Dihydrofolate + NADPH + H+ (R00939, EC 1.5.1.3). Catalysed by dihydrofolate reductase: Bfae_29380.
* 5,10-Methylenetetrahydrofolate => 5-Methyltetrahydrofolate. 5-Methyltetrahydrofolate + NAD+ <=> 5,10-Methylenetetrahydrofolate + NADH + H+ (R07168, EC 1.5.1.54). Catalysed by methylenetetrahydrofolate reductase (NADH): Bfae_02690, Bfae_19720.
* 5,10-Methenyltetrahydrofolate => Folinic acid. Folinic acid <=> 5,10-Methenyltetrahydrofolate + H2O (R02300, EC 2.1.2.10). Catalysed by glycine cleavage system T protein (aminomethyltransferase): Bfae_12380.
* Folinic acid => 5,10-Methenyltetrahydrofolate. ATP + Folinic acid + H+ <=> ADP + Orthophosphate + 5,10-Methenyltetrahydrofolate (R02301, EC 6.3.3.2). Catalysed by 5-formyltetrahydrofolate cyclo-ligase: Bfae_13100.
* 5,10-Methenyltetrahydrofolate => Tetrahydrofolate. 5'-Phosphoribosylglycinamide + 5,10-Methenyltetrahydrofolate + H2O <=> 5'-Phosphoribosyl-N-formylglycinamide + Tetrahydrofolate (R04326, EC 2.1.2.2). Catalysed by phosphoribosylglycinamide formyltransferase 1: Bfae_24110.
* 10-Formyltetrahydrofolate => Tetrahydrofolate. 10-Formyltetrahydrofolate + H2O <=> Formate + Tetrahydrofolate (R00944, EC 3.5.1.10). Catalysed by formyltetrahydrofolate deformylase: Bfae_15420.
* 10-Formyltetrahydrofolate => Tetrahydrofolate. L-Methionyl-tRNA + 10-Formyltetrahydrofolate <=> Tetrahydrofolate + N-Formylmethionyl-tRNA (R03940, EC 2.1.2.9). Catalysed by methionyl-tRNA formyltransferase: Bfae_16130.
* 10-Formyltetrahydrofolate <=> Tetrahydrofolate. 10-Formyltetrahydrofolate + 5'-Phosphoribosylglycinamide <=> Tetrahydrofolate + 5'-Phosphoribosyl-N-formylglycinamide (R04325, EC 2.1.2.2). Catalysed by phosphoribosylglycinamide formyltransferase 1: Bfae_24110.
* 10-Formyltetrahydrofolate <=> Tetrahydrofolate. 10-Formyltetrahydrofolate + 1-(5'-Phosphoribosyl)-5-amino-4-imidazolecarboxamide <=> Tetrahydrofolate + 1-(5'-Phosphoribosyl)-5-formamido-4-imidazolecarboxamide (R04560, EC 2.1.2.3). Catalysed by phosphoribosylaminoimidazolecarboxamide formyltransferase / IMP cyclohydrolase: Bfae_24100.
* Folate => Tetrahydrofolate. Tetrahydrofolate + 2 NAD+ <=> Folate + 2 NADH + 2 H+ (R00937, EC 1.5.1.3). Catalysed by dihydrofolate reductase: Bfae_29380.
* Folate => Tetrahydrofolate. Tetrahydrofolate + 2 NADP+ <=> Folate + 2 NADPH + 2 H+ (R00940, EC 1.5.1.3). Catalysed by dihydrofolate reductase: Bfae_29380.
* Folate <=> Dihydrofolate. Dihydrofolate + NAD+ <=> Folate + NADH + H+ (R02235, EC 1.5.1.3). Catalysed by dihydrofolate reductase: Bfae_29380.
* Folate <=> Dihydrofolate. Dihydrofolate + NADP+ <=> Folate + NADPH + H+ (R02236, EC 1.5.1.3). Catalysed by dihydrofolate reductase: Bfae_29380.

Modules complete in this genome:
* C1-unit interconversion, prokaryotes (M00140)
* Betaine biosynthesis, choline => betaine (M00555)
* Glycine cleavage system (M00621)
